Prephenate biosynthesis in Peptoclostridium litorale DSM 5388

Class: Metabolic intermediate biosynthesis. Proteins placed by automatic annotation (unreviewed entries).

Sub-pathway: prephenate from chorismate
Step 1 of 1: chorismate mutase (EC 5.4.99.5); prephenate dehydratase (EC 4.2.1.51). Genes: pheA (CLIT_17c00200, A0A069RJT0)
  chorismate = prephenate [RHEA:13897]
  prephenate + H(+) = 3-phenylpyruvate + CO2 + H2O [RHEA:21648]
